MapMan bin: Cell cycle organisation > organelle division > plastid division > FtsZ ring placement > assembly factor (MinD)
Species: Brassica oleracea
Database: MapMan bin assignment (PLAZA 5.0)
Identifier: 13.6.1.2.1
Parent bin: Cell cycle organisation > organelle division > plastid division > FtsZ ring placement

Genes assigned to this bin (1):
- BolC7t44900H
